# Peptidoglycan biosynthesis - Pseudoxanthomonas winnipegensis
KEGG pathway pwi00550
Organism: Pseudoxanthomonas winnipegensis (Prokaryotes > Bacteria > other Gammaproteobacteria > Pseudoxanthomonas)
The steps and any description are KEGG's general ones. This genome's genes are matched to them by orthology.
Class: Metabolism > Glycan biosynthesis and metabolism

[Reactions]
* UDP-N-acetyl-alpha-D-glucosamine => UDP-N-acetyl-3-(1-carboxyvinyl)-D-glucosamine. Phosphoenolpyruvate + UDP-N-acetyl-alpha-D-glucosamine <=> UDP-N-acetyl-3-(1-carboxyvinyl)-D-glucosamine + Orthophosphate (R00660, EC 2.5.1.7). Catalysed by UDP-N-acetylglucosamine 1-carboxyvinyltransferase: murA (MWN52_12755).
* UDP-N-acetyl-3-(1-carboxyvinyl)-D-glucosamine => UDP-N-acetylmuramate. UDP-N-acetylmuramate + NAD+ <=> UDP-N-acetyl-3-(1-carboxyvinyl)-D-glucosamine + NADH + H+ (R03191, EC 1.3.1.98). Catalysed by UDP-N-acetylmuramate dehydrogenase: murB (MWN52_06675).
* UDP-N-acetylmuramate => UDP-N-acetylmuramoyl-L-alanine. ATP + UDP-N-acetylmuramate + L-Alanine <=> ADP + Orthophosphate + UDP-N-acetylmuramoyl-L-alanine (R03193, EC 6.3.2.8). Catalysed by UDP-N-acetylmuramate--alanine ligase: murC (MWN52_03375).
* UDP-N-acetylmuramoyl-L-alanyl-gamma-D-glutamyl-L-lysine + D-Alanyl-D-alanine => UDPMurNAc(oyl-L-Ala-D-gamma-Glu-L-Lys-D-Ala-D-Ala). ATP + UDP-N-acetylmuramoyl-L-alanyl-gamma-D-glutamyl-L-lysine + D-Alanyl-D-alanine <=> ADP + Orthophosphate + UDPMurNAc(oyl-L-Ala-D-gamma-Glu-L-Lys-D-Ala-D-Ala) (R04573, EC 6.3.2.10). Catalysed by UDP-N-acetylmuramoyl-tripeptide--D-alanyl-D-alanine ligase: MWN52_03355.
* UDPMurNAc(oyl-L-Ala-D-gamma-Glu-L-Lys-D-Ala-D-Ala) + di-trans,poly-cis-Undecaprenyl phosphate => MurAc(oyl-L-Ala-D-gamma-Glu-L-Lys-D-Ala-D-Ala)-diphospho-undecaprenol. UDPMurNAc(oyl-L-Ala-D-gamma-Glu-L-Lys-D-Ala-D-Ala) + di-trans,poly-cis-Undecaprenyl phosphate <=> UMP + MurAc(oyl-L-Ala-D-gamma-Glu-L-Lys-D-Ala-D-Ala)-diphospho-undecaprenol (R05629, EC 2.7.8.13). Catalysed by phospho-N-acetylmuramoyl-pentapeptide-transferase: mraY (MWN52_03360).
* UDP-N-acetylmuramoyl-L-alanyl-D-glutamate => UDP-N-acetylmuramoyl-L-alanyl-gamma-D-glutamyl-meso-2,6-diaminopimelate. ATP + UDP-N-acetylmuramoyl-L-alanyl-D-glutamate + meso-2,6-Diaminoheptanedioate <=> ADP + Orthophosphate + UDP-N-acetylmuramoyl-L-alanyl-gamma-D-glutamyl-meso-2,6-diaminopimelate (R02788, EC 6.3.2.13). Catalysed by UDP-N-acetylmuramoyl-L-alanyl-D-glutamate--2,6-diaminopimelate ligase: MWN52_03350.
* UDP-N-acetylmuramoyl-L-alanyl-gamma-D-glutamyl-meso-2,6-diaminopimelate + D-Alanyl-D-alanine => UDP-N-acetylmuramoyl-L-alanyl-D-glutamyl-6-carboxy-L-lysyl-D-alanyl-D-alanine. ATP + UDP-N-acetylmuramoyl-L-alanyl-gamma-D-glutamyl-meso-2,6-diaminopimelate + D-Alanyl-D-alanine <=> ADP + Orthophosphate + UDP-N-acetylmuramoyl-L-alanyl-D-glutamyl-6-carboxy-L-lysyl-D-alanyl-D-alanine (R04617, EC 6.3.2.10). Catalysed by UDP-N-acetylmuramoyl-tripeptide--D-alanyl-D-alanine ligase: MWN52_03355.
* UDP-N-acetylmuramoyl-L-alanyl-D-glutamyl-6-carboxy-L-lysyl-D-alanyl-D-alanine + di-trans,poly-cis-Undecaprenyl phosphate => Undecaprenyl-diphospho-N-acetylmuramoyl-L-alanyl-D-glutamyl-meso-2,6-diaminopimeloyl-D-alanyl-D-alanine. UDP-N-acetylmuramoyl-L-alanyl-D-glutamyl-6-carboxy-L-lysyl-D-alanyl-D-alanine + di-trans,poly-cis-Undecaprenyl phosphate <=> UMP + Undecaprenyl-diphospho-N-acetylmuramoyl-L-alanyl-D-glutamyl-meso-2,6-diaminopimeloyl-D-alanyl-D-alanine (R05630, EC 2.7.8.13). Catalysed by phospho-N-acetylmuramoyl-pentapeptide-transferase: mraY.
* UDP-N-acetylmuramoyl-L-alanine => UDP-N-acetyl-alpha-D-muramoyl-L-alanyl-L-glutamate. ATP + UDP-N-acetylmuramoyl-L-alanine + L-Glutamate <=> ADP + Orthophosphate + UDP-N-acetyl-alpha-D-muramoyl-L-alanyl-L-glutamate (R12272, EC 6.3.2.53). Catalysed by UDP-N-acetylmuramoyl-L-alanine---L-glutamate ligase: murD (MWN52_12500).
* UDP-N-acetyl-alpha-D-muramoyl-L-alanyl-L-glutamate => UDP-N-acetylmuramoyl-L-alanyl-D-glutamate. ATP + UDP-N-acetyl-alpha-D-muramoyl-L-alanyl-L-glutamate + H2O <=> AMP + Diphosphate + UDP-N-acetylmuramoyl-L-alanyl-D-glutamate (R12271, EC 5.1.1.23). Catalysed by UDP-N-acetyl-alpha-D-muramoyl-L-alanyl-L-glutamate epimerase: MWN52_12505.
* UDP-N-acetyl-3-(1-carboxyvinyl)-D-glucosamine => UDP-N-acetylmuramate. UDP-N-acetylmuramate + NADP+ <=> UDP-N-acetyl-3-(1-carboxyvinyl)-D-glucosamine + NADPH + H+ (R03192, EC 1.3.1.98). Catalysed by UDP-N-acetylmuramate dehydrogenase: murB.
* D-Alanine <=> D-Alanyl-D-alanine. ATP + 2 D-Alanine <=> ADP + Orthophosphate + D-Alanyl-D-alanine (R01150, EC 6.3.2.4). Catalysed by D-alanine-D-alanine ligase: MWN52_03380.
* trans,trans-Farnesyl diphosphate => di-trans,poly-cis-Undecaprenyl diphosphate. trans,trans-Farnesyl diphosphate + 8 Isopentenyl diphosphate <=> di-trans,poly-cis-Undecaprenyl diphosphate + 8 Diphosphate (R06447, EC 2.5.1.31). Catalysed by undecaprenyl diphosphate synthase: uppS (MWN52_12095).
* di-trans,poly-cis-Undecaprenyl diphosphate => di-trans,poly-cis-Undecaprenyl phosphate. di-trans,poly-cis-Undecaprenyl diphosphate + H2O <=> di-trans,poly-cis-Undecaprenyl phosphate + Orthophosphate (R05627, EC 3.6.1.27). Catalysed by undecaprenyl-diphosphatase: MWN52_18560; undecaprenyl-diphosphatase: MWN52_06135.

[Other genes on the map]
* mtgA (MWN52_13940): monofunctional biosynthetic peptidoglycan transglycosylase [K03814; EC 2.4.99.28]
* MWN52_13910: penicillin-binding protein 1A [K05366; EC 2.4.99.28, 3.4.16.4]
* mrcB (MWN52_14275): penicillin-binding protein 1B [K05365; EC 2.4.99.28, 3.4.16.4]
* pbpC (MWN52_11305): penicillin-binding protein 1C [K05367; EC 2.4.99.28]
* MWN52_03345: penicillin-binding protein 2 [K03587; EC 3.4.16.4]
* MWN52_03810: D-alanyl-D-alanine carboxypeptidase [K07258; EC 3.4.16.4]
* MWN52_13385: D-alanyl-D-alanine carboxypeptidase family protein [K07260; EC 3.4.17.14]
